# RNA biosynthesis > RNA polymerase II-dependent transcription > transcription elongation > PAF1C transcription initiation and elongation complex > component VIP3/SKI8

Organism: Tripterygium wilfordii
Source: MapMan bin assignment (PLAZA 5.0)

Genes assigned to this bin (1):
- TWI63G0393

Identifier: 15.3.5.1.6
Parent bin: RNA biosynthesis > RNA polymerase II-dependent transcription > transcription elongation > PAF1C transcription initiation and elongation complex
